Glutathione metabolism in Pseudomonas multiresinivorans

Class: Sulfur metabolism. Proteins placed by automatic annotation (unreviewed entries).

Member: glutathione gamma-glutamate hydrolase (EC 3.4.19.13); gamma-glutamyltransferase (EC 2.3.2.2). Genes: ggt (G4G71_00825, A0A7Z3BGN6)
  glutathione + H2O = L-cysteinylglycine + L-glutamate [RHEA:28807]
  an S-substituted glutathione + H2O = an S-substituted L-cysteinylglycine + L-glutamate [RHEA:59468]
  an N-terminal (5-L-glutamyl)-[peptide] + an alpha-amino acid = 5-L-glutamyl amino acid + an N-terminal L-alpha-aminoacyl-[peptide] [RHEA:23904]
Member: glutathione gamma-glutamate hydrolase (EC 3.4.19.13); gamma-glutamyltransferase (EC 2.3.2.2). Genes: ggt (G4G71_28130, A0A7Z3BR85)
  an S-substituted glutathione + H2O = an S-substituted L-cysteinylglycine + L-glutamate [RHEA:59468]
  an N-terminal (5-L-glutamyl)-[peptide] + an alpha-amino acid = 5-L-glutamyl amino acid + an N-terminal L-alpha-aminoacyl-[peptide] [RHEA:23904]
  glutathione + H2O = L-cysteinylglycine + L-glutamate [RHEA:28807]
